Organism: Christiangramia sabulilitoris. Proteins placed by automatic annotation (unreviewed entries).

Sub-pathway: N(2)-acetyl-L-ornithine from L-glutamate
Step 2 of 4: acetylglutamate kinase (EC 2.7.2.8). Genes: argB (FGM01_07130, A0A550I2G8)
  N-acetyl-L-glutamate + ATP = N-acetyl-L-glutamyl 5-phosphate + ADP [RHEA:14629]
Step 3 of 4: N-acetyl-gamma-glutamyl-phosphate reductase (EC 1.2.1.38). Genes: argC (FGM01_07150, A0A550I301)
  N-acetyl-L-glutamate 5-semialdehyde + phosphate + NADP(+) = N-acetyl-L-glutamyl 5-phosphate + NADPH + H(+) [RHEA:21588]

Sub-pathway: carbamoyl phosphate from bicarbonate
Step 1 of 1: carbamoyl-phosphate synthase (glutamine-hydrolyzing) (EC 6.3.5.5). Genes: carA (FGM01_09705, A0A550I3Y5)
  hydrogencarbonate + L-glutamine + 2 ATP + H2O = carbamoyl phosphate + L-glutamate + 2 ADP + phosphate + 2 H(+) [RHEA:18633]
  L-glutamine + H2O = L-glutamate + NH4(+) [RHEA:15889]

Sub-pathway: L-arginine from L-ornithine and carbamoyl phosphate
Step 3 of 3: argininosuccinate lyase (EC 4.3.2.1). Genes: argH (FGM01_07120, A0A550I2G3)
  2-(N(omega)-L-arginino)succinate = fumarate + L-arginine [RHEA:24020]

Not placed at a step:
Member: N-succinylornithine carbamoyltransferase (EC 2.1.3.11). Genes: argF' (FGM01_07135, A0A550I2H3)
  N(2)-succinyl-L-ornithine + carbamoyl phosphate = N(2)-succinyl-L-citrulline + phosphate + H(+) [RHEA:25884]
Other members. Genes: FGM01_07155 (A0A550I2J7)

Pathway: L-arginine biosynthesis (amino-acid biosynthesis) in Christiangramia sabulilitoris.
